KDO(2)-lipid A biosynthesis in Caenispirillum bisanense

Class: Glycolipid biosynthesis. Proteins placed by automatic annotation (unreviewed entries).

Other members. Genes: acpP (SAMN05421508_101198, A0A286G1K1)
